Organism: Mus musculus
Source: Rat Genome Database disease ontology annotations
Evidence codes: ISO sequence orthology

Genes annotated directly (3):
- Cldn1 (claudin 1): ISO PMID:25956626
- Klc1 (kinesin light chain 1): ISO PMID:17917076; ISO PMID:17977659
- Pmf1 (polyamine-modulated factor 1): susceptibility, ISO PMID:31396257

Disease: Leukoaraiosis
Non-specific white matter changes in the BRAIN, often seen after age 65. Changes include loss of AXONS; MYELIN pallor, GLIOSIS, loss of ependymal cells, and enlarged perivascular spaces. Leukoaraiosis is a risk factor for DEMENTIA and CEREBROVASCULAR DISORDERS.
Identifier: DOID:9001620
Synonyms: Leukoaraioses
Parent terms: is a Pathologic Processes
